Tyrosine, Tryptophan, and Phenylalanine Metabolism in Turneriella parva DSM 21527
Subsystem of EMBL GEMs Turneriella parva DSM 21527, a genome-scale metabolic model of Turneriella parva DSM 21527. It holds 19 reactions and 22 genes.
The model file names no subsystems; reactions are grouped by the subsystem or pathway that their identifiers have in BiGG, VMH, KEGG or MetaCyc, so a group may be only a fragment of its pathway.

1. 3-deoxy-D-arabino-heptulosonate 7-phosphate synthetase (DDPA), EC 2.5.1.54
   D-Erythrose 4-phosphate + H2O + Phosphoenolpyruvate -> 2-Dehydro-3-deoxy-D-arabino-heptonate 7-phosphate + Phosphate  (cytosol)
   Genes: WP_014802997.1 or WP_086014114.1

2. 3-dehydroquinate synthase (DHQS), EC 4.2.3.4
   2-Dehydro-3-deoxy-D-arabino-heptonate 7-phosphate -> 3-Dehydroquinate + Phosphate  (cytosol)
   Genes: WP_014804996.1

3. 3-dehydroquinate dehydratase, irreversible (DHQTi), EC 4.2.1.10
   3-Dehydroquinate -> 3-Dehydroshikimate + H2O  (cytosol)
   Genes: WP_014804997.1

4. Shikimate dehydrogenase (SHK3Dr), EC 1.1.1.282
   3-Dehydroshikimate + H+ + NADPH <-> NADP+ + Shikimate  (cytosol)
   Genes: WP_014804079.1

5. Shikimate kinase (SHKK), EC 2.7.1.71
   ATP + Shikimate -> ADP + H+ + Shikimate 5-phosphate  (cytosol)
   Genes: WP_014804078.1

6. 3-phosphoshikimate 1-carboxyvinyltransferase (PSCVT), EC 2.5.1.19
   Phosphoenolpyruvate + Shikimate 5-phosphate <-> 5-O-(1-Carboxyvinyl)-3-phosphoshikimate + Phosphate  (cytosol)
   Genes: WP_053332199.1

7. Chorismate synthase (CHORS), EC 4.2.3.5
   5-O-(1-Carboxyvinyl)-3-phosphoshikimate -> Chorismate + Phosphate  (cytosol)
   Genes: WP_014802062.1

8. Anthranilate synthase (ANS), EC 4.1.3.27
   Chorismate + L-Glutamine -> Anthranilate + L-Glutamate + H+ + Pyruvate  (cytosol)
   Genes: WP_014803368.1 or WP_014803369.1 or WP_014804853.1 or (WP_014803368.1 and WP_014803369.1)

9. Anthranilate phosphoribosyltransferase (ANPRT), EC 2.4.2.18
   Anthranilate + 5-Phospho-alpha-D-ribose 1-diphosphate -> Diphosphate + N-(5-Phospho-D-ribosyl)anthranilate  (cytosol)
   Genes: WP_014801571.1 or WP_014803368.1 or WP_014803369.1

10. Phosphoribosylanthranilate isomerase (irreversible) (PRAIi), EC 5.3.1.24
   N-(5-Phospho-D-ribosyl)anthranilate -> 1-(2-Carboxyphenylamino)-1-deoxy-D-ribulose 5-phosphate  (cytosol)
   Genes: WP_014803481.1

11. Indole-3-glycerol-phosphate synthase (IGPS), EC 4.1.1.48
   1-(2-Carboxyphenylamino)-1-deoxy-D-ribulose 5-phosphate + H+ -> C'-(3-Indolyl)-glycerol 3-phosphate + CO2 + H2O  (cytosol)
   Genes: WP_014801645.1 or WP_014803369.1

12. Tryptophan synthase (indoleglycerol phosphate) (TRPS1), EC 4.2.1.20
   C'-(3-Indolyl)-glycerol 3-phosphate + L-Serine -> Glyceraldehyde 3-phosphate + H2O + L-Tryptophan  (cytosol)
   Genes: WP_014803771.1 or (WP_014801463.1 and WP_014803771.1)

13. Tryptophan synthase (indoleglycerol phosphate) (TRPS3), EC 4.2.1.20
   C'-(3-Indolyl)-glycerol 3-phosphate -> Glyceraldehyde 3-phosphate + Indole  (cytosol)
   Genes: WP_014801463.1

14. Tryptophan synthase (indole) (TRPS2), EC 4.2.1.20
   Indole + L-Serine -> H2O + L-Tryptophan  (cytosol)
   Genes: WP_014803771.1

15. Phenylalanine transaminase (PHETA1), EC 2.6.1.9
   2-Oxoglutarate + L-Phenylalanine <-> L-Glutamate + Phenylpyruvate  (cytosol)
   Genes: WP_014801296.1 or WP_014803663.1 or WP_014804301.1 or WP_014805223.1

16. Tyrosine transaminase (TYRTA), EC 2.6.1.1, 2.6.1.5, 2.6.1.57
   2-Oxoglutarate + L-Tyrosine <-> 3-(4-Hydroxyphenyl)pyruvate + L-Glutamate  (cytosol)
   Genes: WP_014801296.1 or WP_014803663.1 or WP_014804301.1 or WP_014805223.1

17. Chorismate mutase (CHORM), EC 5.4.99.5
   Chorismate -> Prephenate  (cytosol)
   Genes: WP_014804952.1

18. Prephenate dehydrogenase (PPND), EC 1.3.1.12
   NAD+ + Prephenate -> 3-(4-Hydroxyphenyl)pyruvate + CO2 + NADH  (cytosol)
   Genes: WP_014805021.1

19. Prephenate dehydratase (PPNDH), EC 4.2.1.91
   H+ + Prephenate -> CO2 + H2O + Phenylpyruvate  (cytosol)
   Genes: WP_014804952.1